CXCR3: predicted functional interactions
Reactome functional interaction network. Organism: Homo sapiens.

- CXCR3 has a predicted functional interaction (classifier score) with ACKR4 (0.92), CCL13 (0.90), CCL5 (0.95), CCL7 (0.90), CCR1 (0.91), CCR4 (0.89), CCR5 (0.92), CCR6 (0.93), CCR7 (0.89), CCR8 (0.90), CD2 (0.94), CD27 (0.91), CD3D (0.93), CD3E (0.91), CD3G (0.93), CD8A (0.92), CD8B (0.89), CTLA4 (0.92), CXCR2 (0.89), CXCR4 (0.93), CXCR6 (0.93), FASLG (0.91), FOXP3 (0.89), GPR171 (0.89), GPR174 (0.91), GPR18 (0.90), GZMA (0.90), ICAM3 (0.92), ICOS (0.90), IKZF3 (0.88), IL2RB (0.90), ITGAL (0.89), LCK (0.93), LCP2 (0.88), LTA (0.91), P2RY10 (0.91), SELPLG (0.89), SIRPG (0.91), SIT1 (0.91), TBX21 (0.91).